PLA2-GAMMA
Organism: Arabidopsis thaliana
Protein name: Phospholipase A2-gamma

Receptors in cell-cell communication lists:
- pPLAIIIbeta: listed by PlantPhoneDB; from STRING